A KEGG organism pathway
Organism: Aetokthonos hydrillicola Thurmond2011 Thurmond2011 (Prokaryotes > Bacteria > Cyanobacteriota > Nostocales)
Genes are placed on KEGG's reference pathway by orthology. The organism may not use every step.
Only part of this genome's gene assignments is listed here.

Genes:
* recG (G7B40_016360): ATP-dependent DNA helicase RecG [K03655; EC 5.6.2.4]

The pathway described above: Homologous recombination - Aetokthonos hydrillicola Thurmond2011 Thurmond2011
KEGG pathway ahyd03440
Class: Genetic Information Processing > Replication and repair

Homologous recombination (HR) is essential for the accurate repair of DNA double-strand breaks (DSBs), potentially lethal lesions. HR takes place in the late S-G2 phase of the cell cycle and involves the generation of a single-stranded region of DNA, followed by strand invasion, formation of a Holliday junction, DNA synthesis using the intact strand as a template, branch migration and resolution. It is investigated that RecA/Rad51 family proteins play a central role. The breast cancer susceptibility protein Brca2 and the RecQ helicase BLM (Bloom syndrome mutated) are tumor suppressors that maintain genome integrity, at least in part, through HR.
